Organism: Brucella canis ATCC 23365. Proteins placed by automatic annotation (unreviewed entries).

Member: triose-phosphate isomerase (EC 5.3.1.1). Genes: tpiA (BCAN_A1157, A9M5F1), tpiA (BCAN_B0887, A9MCF1)
  D-glyceraldehyde 3-phosphate = dihydroxyacetone phosphate [RHEA:18585]
Member: pyruvate carboxylase (EC 6.4.1.1). Genes: BCAN_A1819 (A9M823)
  hydrogencarbonate + pyruvate + ATP = oxaloacetate + ADP + phosphate + H(+) [RHEA:20844]

Pathway: gluconeogenesis (carbohydrate biosynthesis) in Brucella canis ATCC 23365.
